Siroheme biosynthesis in Naematelia encephala

Class: Porphyrin-containing compound metabolism. Proteins placed by automatic annotation (unreviewed entries).

Sub-pathway: sirohydrochlorin from precorrin-2
Step 1 of 1: precorrin-2 dehydrogenase (EC 1.3.1.76). Genes: BCR39DRAFT_521069 (A0A1Y2BEX5)
  precorrin-2 + NAD(+) = sirohydrochlorin + NADH + 2 H(+) [RHEA:15613]
